Coenzyme A biosynthesis in Thermovenabulum gondwanense

Class: Cofactor biosynthesis. Proteins placed by automatic annotation (unreviewed entries).

Sub-pathway: CoA from (R)-pantothenate
Step 1 of 5: pantothenate kinase (EC 2.7.1.33). Genes: coaX (ATZ99_16550, A0A162ME74)
  (R)-pantothenate + ATP = (R)-4'-phosphopantothenate + ADP + H(+) [RHEA:16373]
Step 3 of 5: phosphopantothenoylcysteine decarboxylase (EC 4.1.1.36); phosphopantothenate--cysteine ligase (CTP) (EC 6.3.2.5). Genes: coaBC (ATZ99_09920, A0A162MMX0)
  N-[(R)-4-phosphopantothenoyl]-L-cysteine + H(+) = (R)-4'-phosphopantetheine + CO2 [RHEA:16793]
  (R)-4'-phosphopantothenate + L-cysteine + CTP = N-[(R)-4-phosphopantothenoyl]-L-cysteine + CMP + diphosphate + H(+) [RHEA:19397]
Step 4 of 5: pantetheine-phosphate adenylyltransferase (EC 2.7.7.3). Genes: coaD (ATZ99_10070, A0A162MN58)
  (R)-4'-phosphopantetheine + ATP + H(+) = 3'-dephospho-CoA + diphosphate [RHEA:19801]
Step 5 of 5: dephospho-CoA kinase (EC 2.7.1.24). Genes: coaE (ATZ99_20510, A0A162M672)
  3'-dephospho-CoA + ATP = ADP + CoA + H(+) [RHEA:18245]
